A KEGG organism pathway
Organism: Thermatribacter velox (Prokaryotes > Bacteria > Atribacterota > Thermatribacter)
Derived from the reference map by orthology, which does not show that the pathway is active here.
Only part of this genome's gene assignments is listed here.

[Reactions]
Glycerol => sn-Glycerol 3-phosphate. ATP + Glycerol <=> ADP + sn-Glycerol 3-phosphate (R00847, EC 2.7.1.30). Catalysed by glycerol kinase: glpK (QBE54_01350), glpK (QBE54_10615).
Acyl phosphate + sn-Glycerol 3-phosphate => 1-Acyl-sn-glycerol 3-phosphate. Acyl phosphate + sn-Glycerol 3-phosphate <=> 1-Acyl-sn-glycerol 3-phosphate + Orthophosphate (R12241, EC 2.3.1.275). Catalysed by acyl phosphate:glycerol-3-phosphate acyltransferase: plsY (QBE54_07450).
Digalactosyl-diacylglycerol => 1,2-Diacyl-3-beta-D-galactosyl-sn-glycerol. Digalactosyl-diacylglycerol + H2O <=> 1,2-Diacyl-3-beta-D-galactosyl-sn-glycerol + D-Galactose (R04470, EC 3.2.1.22). Catalysed by alpha-galactosidase: melA (QBE54_07500).
Glycerol <=> Glycerone. Glycerol + NAD+ <=> Glycerone + NADH + H+ (R01034, EC 1.1.1.6). Catalysed by glycerol dehydrogenase: QBE54_09315.
Glycerone => Glycerone phosphate. Phosphoenolpyruvate + Glycerone <=> Pyruvate + Glycerone phosphate (R01012, EC 2.7.1.121). Catalysed by phosphoenolpyruvate---glycerone phosphotransferase subunit DhaK: dhaK (QBE54_08460), dhaK (QBE54_09260); phosphoenolpyruvate---glycerone phosphotransferase subunit DhaL: dhaL (QBE54_08465), dhaL (QBE54_09255).
Acyl-[acyl-carrier protein] => Acyl phosphate. Acyl-[acyl-carrier protein] + Orthophosphate <=> Acyl phosphate + Acyl-carrier protein (R12240, EC 2.3.1.274). Catalysed by phosphate acyltransferase: plsX (QBE54_06245).

Name of this pathway: Glycerolipid metabolism - Thermatribacter velox
KEGG pathway tvx00561
Class: Metabolism > Lipid metabolism
